Pathway: Porphyrin metabolism - Thermohahella caldifontis
KEGG pathway tcd00860
Organism: Thermohahella caldifontis (Prokaryotes > Bacteria > other Gammaproteobacteria > Thermohahella)
Derived from the reference map by orthology, which does not show that the pathway is active here.
Only part of this genome's gene assignments is listed here.
Class: Metabolism > Metabolism of cofactors and vitamins

## Heme biosynthesis, plants and bacteria, glutamate => heme (module M00121, complete in this genome)
(1) L-Glutamate => L-Glutamyl-tRNA(Glu). tRNA(Glu) + L-Glutamate + ATP <=> L-Glutamyl-tRNA(Glu) + Diphosphate + AMP (R05578, EC 6.1.1.17). Catalysed by glutamyl-tRNA synthetase: gltX (AAIA72_16050).
(2) L-Glutamyl-tRNA(Glu) => (S)-4-Amino-5-oxopentanoate. L-Glutamyl-tRNA(Glu) + NADPH + H+ <=> (S)-4-Amino-5-oxopentanoate + tRNA(Glu) + NADP+ (R04109, EC 1.2.1.70). Catalysed by glutamyl-tRNA reductase: hemA (AAIA72_00445).
(3) (S)-4-Amino-5-oxopentanoate => 5-Aminolevulinate. Reaction R02272.
(4) 5-Aminolevulinate => Porphobilinogen. 2 5-Aminolevulinate <=> Porphobilinogen + 2 H2O (R00036, EC 4.2.1.24). Catalysed by porphobilinogen synthase: hemB (AAIA72_15115).
(5) Porphobilinogen => Hydroxymethylbilane. 4 Porphobilinogen + H2O <=> Hydroxymethylbilane + 4 Ammonia (R00084, EC 2.5.1.61). Catalysed by hydroxymethylbilane synthase: hemC (AAIA72_09820).
(6) Hydroxymethylbilane => Uroporphyrinogen III. Reaction R03165.
(7) Uroporphyrinogen III => Coproporphyrinogen III. Uroporphyrinogen III <=> Coproporphyrinogen III + 4 CO2 (R03197, EC 4.1.1.37). Catalysed by uroporphyrinogen decarboxylase: hemE (AAIA72_08110).
(8) Coproporphyrinogen III => Protoporphyrinogen IX. Coproporphyrinogen III + Oxygen <=> Protoporphyrinogen IX + 2 CO2 + 2 H2O (R03220, EC 1.3.3.3). Catalysed by coproporphyrinogen III oxidase: hemF (AAIA72_11910). Alternatively: Coproporphyrinogen III + 2 S-Adenosyl-L-methionine <=> Protoporphyrinogen IX + 2 CO2 + 2 L-Methionine + 2 5'-Deoxyadenosine (R06895, EC 1.3.98.3). Catalysed by oxygen-independent coproporphyrinogen III oxidase: hemN (AAIA72_05270).
(9) Protoporphyrinogen IX => Protoporphyrin. Protoporphyrinogen IX + 3 Acceptor <=> Protoporphyrin + 3 Reduced acceptor (R12605, EC 1.3.99.-). Catalysed by protoporphyrinogen IX oxidase: hemJ (AAIA72_13935).
(10) Protoporphyrin => Heme. Protoporphyrin + Fe2+ <=> Heme + 2 H+ (R00310, EC 4.98.1.1). Catalysed by protoporphyrin/coproporphyrin ferrochelatase: hemH (AAIA72_09175).

## Siroheme biosynthesis, glutamyl-tRNA => siroheme (module M00846, partly present)
(1) L-Glutamyl-tRNA(Glu) => (S)-4-Amino-5-oxopentanoate. Reaction R04109 (hemA), as in step 2 of module M00121.
(2) (S)-4-Amino-5-oxopentanoate => 5-Aminolevulinate. Reaction R02272.
(3) 5-Aminolevulinate => Porphobilinogen. Reaction R00036 (hemB), as in step 4 of module M00121.
(4) Porphobilinogen => Hydroxymethylbilane. Reaction R00084 (hemC), as in step 5 of module M00121.
(5) Hydroxymethylbilane => Uroporphyrinogen III. Reaction R03165.
(6) Uroporphyrinogen III => Precorrin 2. 2 S-Adenosyl-L-methionine + Uroporphyrinogen III <=> 2 S-Adenosyl-L-homocysteine + Precorrin 2 (R03194, EC 2.1.1.107). Catalysed by uroporphyrin-III C-methyltransferase / precorrin-2 dehydrogenase / sirohydrochlorin ferrochelatase: cysG (AAIA72_02680); uroporphyrin-III C-methyltransferase: cobA (AAIA72_02955); uroporphyrin-III C-methyltransferase: AAIA72_09810.
(7) Precorrin 2 => Sirohydrochlorin. Precorrin 2 + NAD+ <=> Sirohydrochlorin + NADH + H+ (R03947, EC 1.3.1.76). Catalysed by uroporphyrin-III C-methyltransferase / precorrin-2 dehydrogenase / sirohydrochlorin ferrochelatase: cysG.
(8) Sirohydrochlorin => Siroheme. Siroheme + 2 H+ <=> Fe2+ + Sirohydrochlorin (R02864, EC 4.99.1.4). Catalysed by uroporphyrin-III C-methyltransferase / precorrin-2 dehydrogenase / sirohydrochlorin ferrochelatase: cysG.

## Further reactions
Adenosyl cobinamide => Adenosyl cobinamide phosphate. Adenosyl cobinamide + ATP <=> Adenosyl cobinamide phosphate + ADP (R05221, EC 2.7.1.156). Catalysed by adenosylcobinamide kinase / adenosylcobinamide-phosphate guanylyltransferase: cobU (AAIA72_00320).
Adenosyl cobinamide => Adenosyl cobinamide phosphate. Adenosyl cobinamide + GTP <=> Adenosyl cobinamide phosphate + GDP (R06558, EC 2.7.1.156). Catalysed by adenosylcobinamide kinase / adenosylcobinamide-phosphate guanylyltransferase: cobU.
Adenosyl cobinamide phosphate => Adenosine-GDP-cobinamide. Adenosyl cobinamide phosphate + GTP <=> Adenosine-GDP-cobinamide + Diphosphate (R05222, EC 2.7.7.62). Catalysed by adenosylcobinamide kinase / adenosylcobinamide-phosphate guanylyltransferase: cobU.
Dimethylbenzimidazole => N1-(5-Phospho-alpha-D-ribosyl)-5,6-dimethylbenzimidazole. Nicotinate D-ribonucleotide + Dimethylbenzimidazole <=> Nicotinate + N1-(5-Phospho-alpha-D-ribosyl)-5,6-dimethylbenzimidazole + H+ (R04148, EC 2.4.2.21). Catalysed by nicotinate-nucleotide--dimethylbenzimidazole phosphoribosyltransferase: cobT (AAIA72_00325).
Coproporphyrin III => Fe-coproporphyrin III. Fe-coproporphyrin III + 2 H+ <=> Coproporphyrin III + Fe2+ (R11329, EC 4.99.1.9). Catalysed by protoporphyrin/coproporphyrin ferrochelatase: hemH.
Siroheme => 12,18-Didecarboxysiroheme. Siroheme <=> 12,18-Didecarboxysiroheme + 2 CO2 (R12000, EC 4.1.1.111). Catalysed by siroheme decarboxylase: AAIA72_02975, AAIA72_02980.
Uroporphyrinogen I => Coproporphyrinogen I. Uroporphyrinogen I <=> Coproporphyrinogen I + 4 CO2 (R04972, EC 4.1.1.37). Catalysed by uroporphyrinogen decarboxylase: hemE.
Heme => Heme O. Heme + H2O + trans,trans-Farnesyl diphosphate <=> Heme O + Diphosphate (R07411, EC 2.5.1.141). Catalysed by heme o synthase: cyoE (AAIA72_12055).

## Modules complete in this genome
Heme biosynthesis, plants and bacteria, glutamate => heme (M00121)
